A KEGG organism pathway
Organism: Pseudotamlana carrageenivorans (Prokaryotes > Bacteria > Bacteroidota > Pseudotamlana)
The steps and any description are KEGG's general ones. This genome's genes are matched to them by orthology.

Reaction sequence 1:
1) L-Glutamate => L-Glutamyl-tRNA(Glu). tRNA(Glu) + L-Glutamate + ATP <=> L-Glutamyl-tRNA(Glu) + Diphosphate + AMP (R05578, EC 6.1.1.17). Catalysed by glutamyl-tRNA synthetase: C1A40_06510.
2) L-Glutamyl-tRNA(Glu) => (S)-4-Amino-5-oxopentanoate. L-Glutamyl-tRNA(Glu) + NADPH + H+ <=> (S)-4-Amino-5-oxopentanoate + tRNA(Glu) + NADP+ (R04109, EC 1.2.1.70). Catalysed by glutamyl-tRNA reductase: hemA (C1A40_07030).
3) (S)-4-Amino-5-oxopentanoate => 5-Aminolevulinate. 5-Aminolevulinate <=> (S)-4-Amino-5-oxopentanoate (R02272, EC 5.4.3.8). Catalysed by glutamate-1-semialdehyde 2,1-aminomutase: hemL (C1A40_01905).
4) 5-Aminolevulinate => Porphobilinogen. 2 5-Aminolevulinate <=> Porphobilinogen + 2 H2O (R00036, EC 4.2.1.24). Catalysed by porphobilinogen synthase: C1A40_07065.
5) Porphobilinogen => Hydroxymethylbilane. 4 Porphobilinogen + H2O <=> Hydroxymethylbilane + 4 Ammonia (R00084, EC 2.5.1.61). Catalysed by hydroxymethylbilane synthase: C1A40_07035.
6) Hydroxymethylbilane => Uroporphyrinogen III. Hydroxymethylbilane <=> Uroporphyrinogen III + H2O (R03165, EC 4.2.1.75). Catalysed by uroporphyrinogen-III synthase: C1A40_09280.
7) Uroporphyrinogen III => Coproporphyrinogen III. Uroporphyrinogen III <=> Coproporphyrinogen III + 4 CO2 (R03197, EC 4.1.1.37). Catalysed by uroporphyrinogen decarboxylase: hemE (C1A40_07040).
8) Coproporphyrinogen III => Protoporphyrinogen IX. Coproporphyrinogen III + Oxygen <=> Protoporphyrinogen IX + 2 CO2 + 2 H2O (R03220, EC 1.3.3.3). Catalysed by coproporphyrinogen III oxidase: C1A40_07055. Alternatively: Coproporphyrinogen III + 2 S-Adenosyl-L-methionine <=> Protoporphyrinogen IX + 2 CO2 + 2 L-Methionine + 2 5'-Deoxyadenosine (R06895, EC 1.3.98.3). Catalysed by oxygen-independent coproporphyrinogen III oxidase: hemN (C1A40_11635).
9) Protoporphyrinogen IX => Protoporphyrin. Protoporphyrinogen IX + 3 Acceptor <=> Protoporphyrin + 3 Reduced acceptor (R12605, EC 1.3.99.-). Catalysed by protoporphyrinogen IX oxidase: C1A40_07245.
10) Protoporphyrin => Heme. Protoporphyrin + Fe2+ <=> Heme + 2 H+ (R00310, EC 4.98.1.1). Catalysed by protoporphyrin/coproporphyrin ferrochelatase: C1A40_07235.

Reaction sequence 2 (genes listed for only part of it):
1) Cob(II)yrinate a,c diamide => Adenosyl cobyrinate a,c diamide. 2 ATP + 2 Cob(II)yrinate a,c diamide + [Reduced NADPH---hemoprotein reductase] <=> 2 Triphosphate + 2 Adenosyl cobyrinate a,c diamide + [Oxidized NADPH---hemoprotein reductase] (R12184, EC 2.5.1.17). Catalysed by cob(I)alamin adenosyltransferase: C1A40_01575.
2) Adenosyl cobyrinate a,c diamide => Adenosyl cobyrinate hexaamide. Reaction R05225. No gene is listed for this step.
3) Adenosyl cobyrinate hexaamide => Adenosyl cobinamide. Reaction R07302. No gene is listed for this step.
4) Adenosyl cobinamide => Adenosyl cobinamide phosphate. Adenosyl cobinamide + ATP <=> Adenosyl cobinamide phosphate + ADP (R05221, EC 2.7.1.156). Catalysed by adenosylcobinamide kinase / adenosylcobinamide-phosphate guanylyltransferase: C1A40_01175. Alternatively: Adenosyl cobinamide + GTP <=> Adenosyl cobinamide phosphate + GDP (R06558, EC 2.7.1.156). Catalysed by adenosylcobinamide kinase / adenosylcobinamide-phosphate guanylyltransferase: C1A40_01175.
5) Adenosyl cobinamide phosphate => Adenosine-GDP-cobinamide. Adenosyl cobinamide phosphate + GTP <=> Adenosine-GDP-cobinamide + Diphosphate (R05222, EC 2.7.7.62). Catalysed by adenosylcobinamide kinase / adenosylcobinamide-phosphate guanylyltransferase: C1A40_01175.
6) New starting compound: Dimethylbenzimidazole => N1-(5-Phospho-alpha-D-ribosyl)-5,6-dimethylbenzimidazole. Nicotinate D-ribonucleotide + Dimethylbenzimidazole <=> Nicotinate + N1-(5-Phospho-alpha-D-ribosyl)-5,6-dimethylbenzimidazole + H+ (R04148, EC 2.4.2.21). Catalysed by nicotinate-nucleotide--dimethylbenzimidazole phosphoribosyltransferase: cobT (C1A40_01180).
7) N1-(5-Phospho-alpha-D-ribosyl)-5,6-dimethylbenzimidazole => alpha-Ribazole. N1-(5-Phospho-alpha-D-ribosyl)-5,6-dimethylbenzimidazole + H2O <=> alpha-Ribazole + Orthophosphate (R04594, EC 3.1.3.73). Catalysed by alpha-ribazole phosphatase: cobC (C1A40_01190).
8) Adenosine-GDP-cobinamide + alpha-Ribazole => Cobamide coenzyme. Cobamide coenzyme + GMP <=> Adenosine-GDP-cobinamide + alpha-Ribazole (R05223, EC 2.7.8.26). Catalysed by adenosylcobinamide-GDP ribazoletransferase: C1A40_01185.

Reaction sequence 3 (genes listed for only part of it):
1) L-Glutamyl-tRNA(Glu) => (S)-4-Amino-5-oxopentanoate. Reaction R04109 (hemA), as in step 2 of reaction sequence 1.
2) (S)-4-Amino-5-oxopentanoate => 5-Aminolevulinate. Reaction R02272 (hemL), as in step 3 of reaction sequence 1.
3) 5-Aminolevulinate => Porphobilinogen. Reaction R00036 (C1A40_07065), as in step 4 of reaction sequence 1.
4) Porphobilinogen => Hydroxymethylbilane. Reaction R00084 (C1A40_07035), as in step 5 of reaction sequence 1.
5) Hydroxymethylbilane => Uroporphyrinogen III. Reaction R03165 (C1A40_09280), as in step 6 of reaction sequence 1.
6) Uroporphyrinogen III => Precorrin 2. 2 S-Adenosyl-L-methionine + Uroporphyrinogen III <=> 2 S-Adenosyl-L-homocysteine + Precorrin 2 (R03194, EC 2.1.1.107). Catalysed by uroporphyrin-III C-methyltransferase: cobA (C1A40_09695).
7) Precorrin 2 => Sirohydrochlorin. Precorrin 2 + NAD+ <=> Sirohydrochlorin + NADH + H+ (R03947, EC 1.3.1.76). Catalysed by precorrin-2 dehydrogenase: C1A40_09700.
8) Sirohydrochlorin => Siroheme. Reaction R02864. No gene is listed for this step.

Further reactions:
- Coproporphyrin III => Fe-coproporphyrin III. Fe-coproporphyrin III + 2 H+ <=> Coproporphyrin III + Fe2+ (R11329, EC 4.99.1.9). Catalysed by protoporphyrin/coproporphyrin ferrochelatase: C1A40_07235.
- Cob(I)yrinate a,c diamide => Adenosyl cobyrinate a,c diamide. Cob(I)yrinate a,c diamide + ATP <=> Adenosyl cobyrinate a,c diamide + Triphosphate (R05220, EC 2.5.1.17). Catalysed by cob(I)alamin adenosyltransferase: C1A40_01575.
- Uroporphyrinogen I => Coproporphyrinogen I. Uroporphyrinogen I <=> Coproporphyrinogen I + 4 CO2 (R04972, EC 4.1.1.37). Catalysed by uroporphyrinogen decarboxylase: hemE.
- Protoporphyrin => Magnesium protoporphyrin. ATP + Protoporphyrin + Magnesium cation + H2O <=> ADP + Orthophosphate + Magnesium protoporphyrin + 2 H+ (R03877, EC 6.6.1.1). Catalysed by magnesium chelatase subunit I: C1A40_11720.
- Bilirubin beta-diglucuronide => D-Urobilinogen. Bilirubin beta-diglucuronide + 2 H2O + 3 Reduced acceptor <=> D-Urobilinogen + 2 D-Glucuronate + 3 Acceptor (R04979, EC 3.2.1.31). Catalysed by beta-glucuronidase: C1A40_16100.
- Heme => Heme O. Heme + H2O + trans,trans-Farnesyl diphosphate <=> Heme O + Diphosphate (R07411, EC 2.5.1.141). Catalysed by heme o synthase: cyoE (C1A40_04915).
- Heme O => Heme A. Heme O + H2O + 2 Acceptor <=> Heme A + 2 Reduced acceptor (R07412, EC 1.17.99.9). Catalysed by heme a synthase: C1A40_00160.
- Cob(I)alamin => Cobamide coenzyme. ATP + Cob(I)alamin <=> Triphosphate + Cobamide coenzyme (R01492, EC 2.5.1.17). Catalysed by cob(I)alamin adenosyltransferase: C1A40_01575.
- Cobinamide => Adenosyl cobinamide. ATP + Cobinamide <=> Triphosphate + Adenosyl cobinamide (R07268, EC 2.5.1.17). Catalysed by cob(I)alamin adenosyltransferase: C1A40_01575.

The pathway described above: Porphyrin metabolism - Pseudotamlana carrageenivorans
KEGG pathway taj00860
Class: Metabolism > Metabolism of cofactors and vitamins

Modules complete in this genome:
- Heme biosynthesis, plants and bacteria, glutamate => heme (M00121)
